benzoyl-β-D-glucopyranose biosynthesis

Organism: Kalanchoe fedtschenkoi
Source: KfedtschenkoiCyc enzyme list, placed on PMN pathways by enzyme name (computationally predicted pathway/genome database)

Reactions in order:
1. benzoate + UDP-α-D-glucose => benzoyl-β-D-glucopyranose + UDP (EC 2.4.1; RXN-11660)
   enzyme: UDP-glucose: benzoate glucosyltransferase, encoded by Kaladp0108s0009, Kaladp0108s0010

Genes (2): Kaladp0108s0009, Kaladp0108s0010

Identifier: PWY-7468
Synonyms: benzoyl-β-D-glucose biosynthesis
Pathway class: Phenylpropanoid Derivative Biosynthesis
Linked pathways: benzoate -> benzoate biosynthesis I (CoA-dependent, β-oxidative)
Evidence in the reference record: experimental
References: PMID 16995908, 22639586, 21876149, 21443624, 20835386, 10536024, 15148404, 20040536, 23532069, 23258535

Summary (from the reference record of this pathway):
Avenacins are triterpene glucosides which act as phytoalexins and allelopathic agents conferring resistance against soil-borne pathogens and influencing the development of close neighbors [PMID 10536024, 16995908]. The occurrence of the phytoalexic avenacins appears to be restricted to the genus Avena which is an expression of a highly specialized defense biochemistry. In general, triterpenes are valued compounds with a wide range of commercial applications and because of that in the focus of metabolic engineering. One of the major goals is to re-introduce lost traits of resistance into cultivated crops [PMID 22639586]. As a general rule genes in plant biochemical pathways, unlike bacterial biochemical pathways, have been regarded as unlinked. However, the avenacin biosynthesis appears to be carried out by an avenacin biosynthetic gene cluster which implies a high degree of coordination regarding avenacin synthesis, transport and sequestration, all of which must be precisely orchestrated in time and space between different cell organelles and compartments [PMID 21876149, 15148404, 21443624, 20040536]. The formation of benzoyl-β-D-glucopyranose (this pathway) as acyl-donor is critical for the biosynthesis of avenacin A-2 (see avenacin A-2 biosynthesis) and the other benzoate acylated avenacin, i.e. avenacin B-2. It has been demonstrated that the C-21 acylation of the avenacin skeleton is pivotal for the biological activity of this antimicrobial agent [PMID 20835386]. The glucosylation of benzoate is catalyzed by two glucosyltransferases, SAD10 (UGT74H5) and UGT74H6 which are capable to glucosylate both anthranilate and benzoate. SAD10 appears to be included in the avenacin biosynthetic gene cluster but UGT74H6, although catalyzing the same reaction, albeit with lower efficiency, may have other or additional biochemical functions in Avena [PMID 23258535]. Co-expression of three SAD gens, i.e. SAD9 (anthranilate N-methyltransferase), SAD10 (N-methylanthranilate glucosyltransferase) and SAD7 (des-acyl avenacin A acyltransferase) demonstrated that those SAD genes are involved in consecutive steps of the acylation of avenacin and that a loss of any of them resulted in enhanced disease susceptibility of the respective mutant [PMID 23532069].
